Gluconeogenesis in Ferriphaselus amnicola

Class: Carbohydrate biosynthesis. Proteins placed by automatic annotation (unreviewed entries).

Member: pyruvate, water dikinase (EC 2.7.9.2). Genes: OYT1_ch0719 (A0A2Z6GAH4)
  pyruvate + ATP + H2O = phosphoenolpyruvate + AMP + phosphate + 2 H(+) [RHEA:11364]
Member: glucose-6-phosphate isomerase (EC 5.3.1.9). Genes: pgi (OYT1_ch2050, A0A2Z6GEH9)
  alpha-D-glucose 6-phosphate = beta-D-fructose 6-phosphate [RHEA:11816]
Member: triose-phosphate isomerase (EC 5.3.1.1). Genes: tpiA (OYT1_ch1853, A0A2Z6GD54)
  D-glyceraldehyde 3-phosphate = dihydroxyacetone phosphate [RHEA:18585]
